MapMan bin: Amino acid metabolism > biosynthesis > glutamate family > glutamate-derived amino acids > proline > main pathway > pyrroline-5-carboxylate reductase
Species: Oropetium thomaeum
Database: MapMan bin assignment (PLAZA 5.0)
Identifier: 4.1.1.1.4.1.2
Parent bin: Amino acid metabolism > biosynthesis > glutamate family > glutamate-derived amino acids > proline > main pathway

Genes assigned to this bin (1):
- Ot_Chr3_g09935
